ATG13: predicted functional interactions
Reactome functional interaction network. Organism: Homo sapiens.

ATG13 has a predicted functional interaction (classifier score) with ATG12 (0.91), ATG16L1 (0.92), ATG3 (0.92), ATG5 (0.92), ATG7 (0.92), ATG9A (0.94), GABARAP (0.92), GABARAPL1 (0.92), GABARAPL2 (0.89), MAP1LC3A (0.92), MAP1LC3B (0.92), MAP1LC3C (0.89).